Pyruvate metabolism - Stappia indica
KEGG pathway siw00620
Organism: Stappia indica (Prokaryotes > Bacteria > Alphaproteobacteria > Stappia)
Derived from the reference map by orthology, which does not show that the pathway is active here.
Class: Metabolism > Carbohydrate metabolism

## Pyruvate oxidation, pyruvate => acetyl-CoA (module M00307, complete in this genome)
1) Pyruvate + Thiamin diphosphate => 2-(alpha-Hydroxyethyl)thiamine diphosphate. Pyruvate + Thiamin diphosphate <=> 2-(alpha-Hydroxyethyl)thiamine diphosphate + CO2 (R00014, EC 1.2.4.1). Catalysed by pyruvate dehydrogenase E1 component subunit alpha: pdhA (GH266_01495); pyruvate dehydrogenase E1 component subunit beta: GH266_01490; pyruvate dehydrogenase E1 component: GH266_15130.
2) 2-(alpha-Hydroxyethyl)thiamine diphosphate + Enzyme N6-(lipoyl)lysine <=> [Dihydrolipoyllysine-residue acetyltransferase] S-acetyldihydrolipoyllysine + Thiamin diphosphate (R03270, EC 1.2.4.1). Catalysed by pyruvate dehydrogenase E1 component subunit alpha: pdhA; pyruvate dehydrogenase E1 component subunit beta: GH266_01490; pyruvate dehydrogenase E1 component: GH266_15130.
3) [Dihydrolipoyllysine-residue acetyltransferase] S-acetyldihydrolipoyllysine <=> Acetyl-CoA + Enzyme N6-(dihydrolipoyl)lysine. Acetyl-CoA + Enzyme N6-(dihydrolipoyl)lysine <=> CoA + [Dihydrolipoyllysine-residue acetyltransferase] S-acetyldihydrolipoyllysine (R02569, EC 2.3.1.12). Catalysed by pyruvate dehydrogenase E2 component (dihydrolipoyllysine-residue acetyltransferase): GH266_15855, GH266_01485.
  Alternative to steps 1-3: Pyruvate => Acetyl-CoA. Pyruvate + CoA + NAD+ <=> Acetyl-CoA + CO2 + NADH + H+ (R00209, EC 1.2.1.104). Catalysed by pyruvate dehydrogenase E1 component subunit alpha: pdhA; pyruvate dehydrogenase E1 component subunit beta: GH266_01490; pyruvate dehydrogenase E1 component: GH266_15130; dihydrolipoyl dehydrogenase: GH266_15485, lpdA (GH266_23045), lpdA (GH266_01480); pyruvate dehydrogenase E2 component (dihydrolipoyllysine-residue acetyltransferase): GH266_15855, GH266_01485.
4) Enzyme N6-(dihydrolipoyl)lysine <=> Enzyme N6-(lipoyl)lysine. Enzyme N6-(dihydrolipoyl)lysine + NAD+ <=> Enzyme N6-(lipoyl)lysine + NADH + H+ (R07618, EC 1.8.1.4). Catalysed by dihydrolipoyl dehydrogenase: GH266_15485, lpdA.

## CAM (Crassulacean acid metabolism), light (module M00169, complete in this genome)
1) (S)-Malate <=> Pyruvate + CO2. (S)-Malate + NADP+ <=> Pyruvate + CO2 + NADPH + H+ (R00216, EC 1.1.1.40). Catalysed by malate dehydrogenase (oxaloacetate-decarboxylating)(NADP+): GH266_13330, GH266_18545.
2) Pyruvate <=> Phosphoenolpyruvate. ATP + Pyruvate + Orthophosphate <=> AMP + Phosphoenolpyruvate + Diphosphate (R00206, EC 2.7.9.1). Catalysed by pyruvate, orthophosphate dikinase: GH266_05480.

## Further reactions
  Acetyl phosphate <=> Acetate. ATP + Acetate <=> ADP + Acetyl phosphate (R00315, EC 2.7.2.1). Catalysed by acetate kinase: GH266_05445.
  Oxaloacetate <=> (S)-Malate. (S)-Malate + NAD+ <=> Oxaloacetate + NADH + H+ (R00342, EC 1.1.1.37). Catalysed by malate dehydrogenase: mdh (GH266_15445).
  Phosphoenolpyruvate => Pyruvate. ATP + Pyruvate <=> ADP + Phosphoenolpyruvate (R00200, EC 2.7.1.40). Catalysed by pyruvate kinase: pyk (GH266_10370).
  Acetate <=> Acetyl adenylate. ATP + Acetate <=> Diphosphate + Acetyl adenylate (R00316, EC 6.2.1.1). Catalysed by acetyl-CoA synthetase: acs (GH266_12090), GH266_11580, GH266_15360.
  Acetyl adenylate <=> Acetyl-CoA. Acetyl adenylate + CoA <=> AMP + Acetyl-CoA (R00236, EC 6.2.1.1). Catalysed by acetyl-CoA synthetase: acs, GH266_11580, GH266_15360.
  Acetyl-CoA => Acetoacetyl-CoA. 2 Acetyl-CoA <=> CoA + Acetoacetyl-CoA (R00238, EC 2.3.1.9). Catalysed by acetyl-CoA C-acetyltransferase: GH266_22585, GH266_23020, GH266_17660, GH266_06980, GH266_19250, GH266_04195, GH266_10870, GH266_12910.
  Acetyl-CoA => (S)-Malate. (S)-Malate + CoA <=> Acetyl-CoA + H2O + Glyoxylate (R00472, EC 2.3.3.9). Catalysed by malate synthase: GH266_20915.
  Pyruvate => Oxaloacetate. ATP + Pyruvate + HCO3- <=> ADP + Orthophosphate + Oxaloacetate (R00344, EC 6.4.1.1). Catalysed by pyruvate carboxylase: pyc (GH266_12980).
  Acetyl-CoA => Malonyl-CoA. ATP + Acetyl-CoA + HCO3- <=> ADP + Orthophosphate + Malonyl-CoA (R00742, EC 6.4.1.2). Catalysed by acetyl-CoA carboxylase, biotin carboxylase subunit: accC (GH266_03150); acetyl-CoA carboxylase carboxyl transferase subunit alpha: GH266_11440; acetyl-CoA carboxylase carboxyl transferase subunit beta: GH266_13640; acetyl-CoA carboxylase biotin carboxyl carrier protein: GH266_03145.
  Acetyl-CoA => alpha-Isopropylmalate. alpha-Isopropylmalate + CoA <=> Acetyl-CoA + 3-Methyl-2-oxobutanoic acid + H2O (R01213, EC 2.3.3.13). Catalysed by 2-isopropylmalate synthase: GH266_02435, GH266_06515.
  (R)-Lactate => Pyruvate. (R)-Lactate + 2 Ferricytochrome c <=> Pyruvate + 2 Ferrocytochrome c + 2 H+ (R00197, EC 1.1.2.4). Catalysed by D-lactate dehydrogenase (cytochrome): GH266_06585.
  Oxaloacetate <=> Phosphoenolpyruvate. ATP + Oxaloacetate <=> ADP + Phosphoenolpyruvate + CO2 (R00341, EC 4.1.1.49). Catalysed by phosphoenolpyruvate carboxykinase (ATP): GH266_15635.
  Phosphoenolpyruvate => Pyruvate. Nucleoside triphosphate + Pyruvate <=> NDP + Phosphoenolpyruvate (R02320, EC 2.7.1.40). Catalysed by pyruvate kinase: pyk.
  (S)-Malate <=> Fumarate. (S)-Malate <=> Fumarate + H2O (R01082, EC 4.2.1.2). Catalysed by fumarate hydratase, class I: GH266_00290; fumarate hydratase, class II: fumC (GH266_06755).
  Acetaldehyde <=> Acetate. Acetaldehyde + NAD+ + H2O <=> Acetate + NADH + H+ (R00710, EC 1.2.1.3). Catalysed by aldehyde dehydrogenase (NAD+): GH266_08445, GH266_14675.
  Ethanol <=> Acetaldehyde. Ethanol + NAD+ <=> Acetaldehyde + NADH + H+ (R00754, EC 1.1.1.1). Catalysed by alcohol dehydrogenase: GH266_08410; S-(hydroxymethyl)glutathione dehydrogenase / alcohol dehydrogenase: GH266_06445; alcohol dehydrogenase, propanol-preferring: GH266_22785.
  (R)-S-Lactoylglutathione => (R)-Lactate. (R)-S-Lactoylglutathione + H2O <=> Glutathione + (R)-Lactate (R01736, EC 3.1.2.6). Catalysed by hydroxyacylglutathione hydrolase: GH266_07355, gloB (GH266_12865).
  (R)-Lactaldehyde <=> Methylglyoxal. (R)-Lactaldehyde + NAD+ <=> Methylglyoxal + NADH + H+ (R02527, EC 1.1.1.79). Catalysed by glyoxylate/hydroxypyruvate reductase: GH266_17055.
  (R)-S-Lactoylglutathione <=> Methylglyoxal. (R)-S-Lactoylglutathione <=> Glutathione + Methylglyoxal (R02530, EC 4.4.1.5). Catalysed by lactoylglutathione lyase: GH266_02730, GH266_00575, GH266_10455.

## Modules complete in this genome
  Pyruvate oxidation, pyruvate => acetyl-CoA (M00307)
  CAM (Crassulacean acid metabolism), light (M00169)
